Pentose and glucuronate interconversions - Actinotignum urinale
KEGG pathway auu00040
Organism: Actinotignum urinale (Prokaryotes > Bacteria > Actinomycetota > Actinotignum)
Genes are placed on KEGG's reference pathway by orthology. The organism may not use every step.
Only part of this genome's gene assignments is listed here.
Class: Metabolism > Carbohydrate metabolism

## Glucuronate degradation, glucuronate => pyruvate + glyceraldehyde-3P (module M00061, complete in this genome)
(1) D-Glucuronate <=> D-Fructuronate (R01482, EC 5.3.1.12). Catalysed by glucuronate isomerase: uxaC (CJ184_006715).
(2) D-Fructuronate <=> D-Mannonate. D-Mannonate + NAD+ <=> D-Fructuronate + NADH + H+ (R02454, EC 1.1.1.57). Catalysed by fructuronate reductase: CJ184_006890.
(3) D-Mannonate <=> 2-Dehydro-3-deoxy-D-gluconate. D-Mannonate <=> 2-Dehydro-3-deoxy-D-gluconate + H2O (R05606, EC 4.2.1.8). Catalysed by mannonate dehydratase: CJ184_006895.
(4) 2-Dehydro-3-deoxy-D-gluconate <=> 2-Dehydro-3-deoxy-6-phospho-D-gluconate. ATP + 2-Dehydro-3-deoxy-D-gluconate <=> ADP + 2-Dehydro-3-deoxy-6-phospho-D-gluconate (R01541, EC 2.7.1.45). Catalysed by 2-dehydro-3-deoxygluconokinase: CJ184_001145, CJ184_006905.
(5) 2-Dehydro-3-deoxy-6-phospho-D-gluconate <=> Pyruvate + D-Glyceraldehyde 3-phosphate. 2-Dehydro-3-deoxy-6-phospho-D-gluconate <=> D-Glyceraldehyde 3-phosphate + Pyruvate (R05605, EC 4.1.2.14). Catalysed by 2-dehydro-3-deoxyphosphogluconate aldolase / (4S)-4-hydroxy-2-oxoglutarate aldolase: eda (CJ184_006900).

## Further reactions
* beta-D-Glucuronoside => D-Glucuronate. H2O + beta-D-Glucuronoside <=> D-Glucuronate + Alcohol (R01478, EC 3.2.1.31). Catalysed by beta-glucuronidase: uidA (CJ184_002665).
* D-Xylulose <=> D-Xylulose 5-phosphate. ATP + D-Xylulose <=> ADP + D-Xylulose 5-phosphate (R01639, EC 2.7.1.17). Catalysed by xylulokinase: CJ184_006250.
* D-Galacturonate <=> D-Tagaturonate (R01983, EC 5.3.1.12). Catalysed by glucuronate isomerase: uxaC.
* 3-Dehydro-L-gulonate 6-phosphate => L-Xylulose 5-phosphate. 3-Dehydro-L-gulonate 6-phosphate + H+ <=> L-Xylulose 5-phosphate + CO2 (R07125, EC 4.1.1.85). Catalysed by 3-dehydro-L-gulonate-6-phosphate decarboxylase: CJ184_001160.
* 2-Dehydro-3-deoxy-D-xylonate <=> Pyruvate. 2-Dehydro-3-deoxy-D-xylonate <=> Pyruvate + Glycolaldehyde (R01782, EC 4.1.2.28). Catalysed by 2-dehydro-3-deoxy-D-pentonate aldolase: CJ184_005300.
* D-Xylose <=> D-Xylulose (R01432, EC 5.3.1.5). Catalysed by xylose isomerase: xylA (CJ184_006230).
* D-Ribulose 5-phosphate <=> D-Xylulose 5-phosphate (R01529, EC 5.1.3.1). Catalysed by ribulose-phosphate 3-epimerase: rpe (CJ184_007050).
* L-Arabinose <=> L-Ribulose (R01761, EC 5.3.1.4). Catalysed by L-arabinose isomerase: araA (CJ184_003635).
* L-Ribulose 5-phosphate <=> L-Xylulose 5-phosphate (R03244, EC 5.1.3.22). Catalysed by L-ribulose-5-phosphate 3-epimerase: CJ184_001155.
* L-Ribulose 5-phosphate <=> D-Xylulose 5-phosphate (R05850, EC 5.1.3.4). Catalysed by L-ribulose-5-phosphate 4-epimerase: CJ184_001150, CJ184_003645.

## Modules complete in this genome
* Glucuronate degradation, glucuronate => pyruvate + glyceraldehyde-3P (M00061)
